Organism: Mucinivorans hirudinis. Proteins placed by automatic annotation (unreviewed entries).

Sub-pathway: (S)-dihydroorotate from bicarbonate
Step 1 of 3: carbamoyl-phosphate synthase (glutamine-hydrolyzing) (EC 6.3.5.5); glutaminase (EC 3.5.1.2). Genes: carA (BN938_2948, A0A060REE5)
  hydrogencarbonate + L-glutamine + 2 ATP + H2O = carbamoyl phosphate + L-glutamate + 2 ADP + phosphate + 2 H(+) [RHEA:18633]
  L-glutamine + H2O = L-glutamate + NH4(+) [RHEA:15889]
Step 2 of 3: aspartate carbamoyltransferase (EC 2.1.3.2). Genes: pyrB (BN938_1677, A0A060R8H8)
  carbamoyl phosphate + L-aspartate = N-carbamoyl-L-aspartate + phosphate + H(+) [RHEA:20013]

Sub-pathway: orotate from (S)-dihydroorotate (quinone route)
Step 1 of 1: dihydroorotate dehydrogenase (quinone) (EC 1.3.5.2). Genes: pyrD (BN938_0169, A0A060R5Y2)
  (S)-dihydroorotate + a quinone = orotate + a quinol [RHEA:30187]

Sub-pathway: UMP from orotate
Step 1 of 2: orotate phosphoribosyltransferase (EC 2.4.2.10). Genes: pyrE (BN938_2572, A0A060RAL4)
  orotidine 5'-phosphate + diphosphate = orotate + 5-phospho-alpha-D-ribose 1-diphosphate [RHEA:10380]
Step 2 of 2: orotidine-5'-phosphate decarboxylase (EC 4.1.1.23). Genes: BN938_0966 (A0A060R7A1)
  orotidine 5'-phosphate + H(+) = UMP + CO2 [RHEA:11596]

Not placed at a step:
Other members. Genes: BN938_0026 (A0A060R8Q7)

Pathway: UMP biosynthesis via de novo pathway (pyrimidine metabolism) in Mucinivorans hirudinis.
